Adenosylcobalamin biosynthesis in Glycomyces artemisiae

Class: Cofactor biosynthesis. Proteins placed by automatic annotation (unreviewed entries).

Sub-pathway: adenosylcobalamin from cob(II)yrinate a,c-diamide
Step 2 of 7: corrinoid adenosyltransferase (EC 2.5.1.17). Genes: B0I28_102853 (A0A2T0UTG9)
  2 cob(II)alamin + reduced [electron-transfer flavoprotein] + 2 ATP = 2 adenosylcob(III)alamin + 2 triphosphate + oxidized [electron-transfer flavoprotein] + 3 H(+) [RHEA:28671]
  2 cob(II)yrinate a,c diamide + reduced [electron-transfer flavoprotein] + 2 ATP = 2 adenosylcob(III)yrinate a,c-diamide + 2 triphosphate + oxidized [electron-transfer flavoprotein] + 3 H(+) [RHEA:11528]
